A KEGG organism pathway
Organism: Desulforamulus ruminis (Prokaryotes > Bacteria > Clostridia > Desulforamulus)
Projected from a reference pathway through KEGG orthologs, so not all of it need apply to this organism.

[Reaction sequence 1]
1) D-Fructose 6-phosphate + D-Glyceraldehyde 3-phosphate <=> D-Erythrose 4-phosphate + D-Xylulose 5-phosphate (R01067, EC 2.2.1.1). Catalysed by transketolase: Desru_3625, Desru_3626.
2) D-Erythrose 4-phosphate + D-Fructose 6-phosphate <=> Sedoheptulose 7-phosphate + D-Glyceraldehyde 3-phosphate. Sedoheptulose 7-phosphate + D-Glyceraldehyde 3-phosphate <=> D-Erythrose 4-phosphate + D-Fructose 6-phosphate (R08575, EC 2.2.1.2). Catalysed by transaldolase: Desru_3712.
3) Sedoheptulose 7-phosphate + D-Glyceraldehyde 3-phosphate <=> D-Ribose 5-phosphate + D-Xylulose 5-phosphate (R01641, EC 2.2.1.1). Catalysed by transketolase: Desru_3625, Desru_3626.
4) D-Xylulose 5-phosphate <=> D-Ribulose 5-phosphate. D-Ribulose 5-phosphate <=> D-Xylulose 5-phosphate (R01529, EC 5.1.3.1). Catalysed by ribulose-phosphate 3-epimerase: Desru_2302.
5) D-Ribulose 5-phosphate <=> D-Ribose 5-phosphate. D-Ribose 5-phosphate <=> D-Ribulose 5-phosphate (R01056, EC 5.3.1.6). Catalysed by ribose 5-phosphate isomerase B: Desru_3701.

[Reaction sequence 2 (genes listed for only part of it)]
1) beta-D-Glucose 6-phosphate => D-Glucono-1,5-lactone 6-phosphate. Reaction R02736 or R10907. No gene is listed for this step.
2) D-Glucono-1,5-lactone 6-phosphate => 6-Phospho-D-gluconate. Reaction R02035. No gene is listed for this step.
3) 6-Phospho-D-gluconate => D-Ribulose 5-phosphate. Reaction R01528 or R10221. No gene is listed for this step.
4) D-Ribulose 5-phosphate <=> D-Xylulose 5-phosphate. Reaction R01529 (Desru_2302), as in step 4 of reaction sequence 1.
5) From the product of step 3: D-Ribulose 5-phosphate <=> D-Ribose 5-phosphate. Reaction R01056 (Desru_3701), as in step 5 of reaction sequence 1.
6) D-Ribose 5-phosphate + D-Xylulose 5-phosphate <=> Sedoheptulose 7-phosphate + D-Glyceraldehyde 3-phosphate. Reaction R01641 (Desru_3625, Desru_3626), as in step 3 of reaction sequence 1.
7) Sedoheptulose 7-phosphate + D-Glyceraldehyde 3-phosphate <=> D-Erythrose 4-phosphate + D-Fructose 6-phosphate. Reaction R08575 (Desru_3712), as in step 2 of reaction sequence 1.
8) D-Erythrose 4-phosphate + D-Xylulose 5-phosphate <=> D-Fructose 6-phosphate + D-Glyceraldehyde 3-phosphate. Reaction R01067 (Desru_3625, Desru_3626), as in step 1 of reaction sequence 1.
9) D-Fructose 6-phosphate <=> alpha-D-Glucose 6-phosphate. alpha-D-Glucose 6-phosphate <=> D-Fructose 6-phosphate (R13199, EC 5.3.1.9). Catalysed by glucose-6-phosphate isomerase: Desru_0728.
10) alpha-D-Glucose 6-phosphate <=> beta-D-Glucose 6-phosphate (R02739, EC 5.3.1.9). Catalysed by glucose-6-phosphate isomerase: Desru_0728.

[Reaction sequence 3 (genes listed for only part of it)]
1) D-Ribulose 5-phosphate + Formaldehyde <=> D-arabino-Hex-3-ulose 6-phosphate. Reaction R05338. No gene is listed for this step.
2) D-arabino-Hex-3-ulose 6-phosphate <=> D-Fructose 6-phosphate (R05339, EC 5.3.1.27). Catalysed by 6-phospho-3-hexuloisomerase: Desru_3129.
3) D-Fructose 6-phosphate => D-Fructose 1,6-bisphosphate. ATP + D-Fructose 6-phosphate <=> ADP + D-Fructose 1,6-bisphosphate (R00756, EC 2.7.1.11). Catalysed by 6-phosphofructokinase 1: Desru_1354; ATP-dependent phosphofructokinase / diphosphate-dependent phosphofructokinase: Desru_2175, Desru_3861.
4) D-Fructose 1,6-bisphosphate <=> D-Glyceraldehyde 3-phosphate. D-Fructose 1,6-bisphosphate <=> Glycerone phosphate + D-Glyceraldehyde 3-phosphate (R01068, EC 4.1.2.13). Catalysed by fructose-bisphosphate aldolase, class II: Desru_3142, Desru_3713.

[Further reactions]
2-Dehydro-3-deoxy-6-phospho-D-gluconate <=> D-Glyceraldehyde 3-phosphate + Pyruvate (R05605, EC 4.1.2.14). Catalysed by 2-dehydro-3-deoxyphosphogluconate aldolase / (4S)-4-hydroxy-2-oxoglutarate aldolase: Desru_2415, Desru_2417.
D-Ribose 5-phosphate <=> 5-Phospho-alpha-D-ribose 1-diphosphate. ATP + D-Ribose 5-phosphate <=> AMP + 5-Phospho-alpha-D-ribose 1-diphosphate (R01049, EC 2.7.6.1). Catalysed by ribose-phosphate pyrophosphokinase: Desru_0169.
D-Glyceraldehyde => D-Glycerate. D-Glyceraldehyde + H2O + Oxidized ferredoxin <=> D-Glycerate + H+ + Reduced ferredoxin (R08571, EC 1.2.7.5). Catalysed by aldehyde:ferredoxin oxidoreductase: Desru_1387.
2-Dehydro-3-deoxy-D-gluconate => 2-Dehydro-3-deoxy-6-phospho-D-gluconate. ATP + 2-Dehydro-3-deoxy-D-gluconate <=> ADP + 2-Dehydro-3-deoxy-6-phospho-D-gluconate (R01541, EC 2.7.1.45). Catalysed by 2-dehydro-3-deoxygluconokinase: Desru_2416.
D-Fructose 6-phosphate <=> D-Fructose 1,6-bisphosphate. Diphosphate + D-Fructose 6-phosphate <=> Orthophosphate + D-Fructose 1,6-bisphosphate (R00764, EC 2.7.1.90). Catalysed by ATP-dependent phosphofructokinase / diphosphate-dependent phosphofructokinase: Desru_2175, Desru_3861.
D-Fructose 1,6-bisphosphate => D-Fructose 6-phosphate. D-Fructose 1,6-bisphosphate + H2O <=> D-Fructose 6-phosphate + Orthophosphate (R00762, EC 3.1.3.11). Catalysed by fructose-1,6-bisphosphatase II: Desru_2666.
alpha-D-Glucose 6-phosphate <=> beta-D-Fructose 6-phosphate (R02740, EC 5.3.1.9). Catalysed by glucose-6-phosphate isomerase: Desru_0728.
D-Ribose <=> D-Ribose 5-phosphate. ATP + D-Ribose <=> ADP + D-Ribose 5-phosphate (R01051, EC 2.7.1.15). Catalysed by ribokinase: Desru_1465.
alpha-D-Ribose 1-phosphate <=> D-Ribose 5-phosphate (R01057, EC 5.4.2.7). Catalysed by phosphopentomutase: Desru_3031.
2-Deoxy-D-ribose 1-phosphate <=> 2-Deoxy-D-ribose 5-phosphate (R02749, EC 5.4.2.7). Catalysed by phosphopentomutase: Desru_3031.
2-Deoxy-D-ribose 5-phosphate <=> D-Glyceraldehyde 3-phosphate. 2-Deoxy-D-ribose 5-phosphate <=> D-Glyceraldehyde 3-phosphate + Acetaldehyde (R01066, EC 4.1.2.4). Catalysed by deoxyribose-phosphate aldolase: Desru_1466.
Deoxyribose <=> 2-Deoxy-D-ribose 5-phosphate. 2-Deoxy-D-ribose 5-phosphate + ADP <=> Deoxyribose + ATP (R02750, EC 2.7.1.15). Catalysed by ribokinase: Desru_1465.

[Compounds on the reference map, across all species]
Pyruvate; D-Glucose; D-Fructose 6-phosphate; D-Ribose 5-phosphate; D-Glyceraldehyde 3-phosphate; 5-Phospho-alpha-D-ribose 1-diphosphate; D-Ribose; 3-Phospho-D-glycerate; D-Glucono-1,5-lactone; D-Ribulose 5-phosphate; 2-Dehydro-3-deoxy-D-gluconate; beta-D-Glucose; D-Xylulose 5-phosphate; D-Gluconic acid; D-Glycerate; D-Erythrose 4-phosphate; 6-Phospho-D-gluconate; D-Fructose 1,6-bisphosphate; D-Glyceraldehyde; alpha-D-Ribose 1-phosphate; 2-Phospho-D-glycerate; alpha-D-Glucose 6-phosphate; 2-Deoxy-D-ribose 1-phosphate; 2-Deoxy-D-ribose 5-phosphate; D-Ribose 1,5-bisphosphate; beta-D-Glucose 6-phosphate; D-Ribulose 1,5-bisphosphate; 6-Phospho-2-dehydro-D-gluconate; D-Glucono-1,5-lactone 6-phosphate; Deoxyribose; Sedoheptulose; 2-Amino-2-deoxy-D-gluconate; 2-Dehydro-3-deoxy-6-phospho-D-gluconate; Sedoheptulose 7-phosphate; D-arabino-Hex-3-ulose 6-phosphate; 2-Keto-D-gluconic acid; D-Glucosaminate-6-phosphate

This pathway is Pentose phosphate pathway - Desulforamulus ruminis.
KEGG pathway dru00030
Class: Metabolism > Carbohydrate metabolism

The pentose phosphate pathway is a process of glucose turnover that produces NADPH as reducing equivalents and pentoses as essential parts of nucleotides. There are two different phases in the pathway. One is irreversible oxidative phase in which glucose-6P is converted to ribulose-5P by oxidative decarboxylation, and NADPH is generated. The other is reversible non-oxidative phase in which phosphorylated sugars are interconverted to generate xylulose-5P, ribulose-5P, and ribose-5P. Phosphoribosyl pyrophosphate (PRPP) formed from ribose-5P is an activated compound used in the biosynthesis of histidine and purine/pyrimidine nucleotides. This pathway map also shows the Entner-Doudoroff pathway where 6-P-gluconate is dehydrated and then cleaved into pyruvate and glyceraldehyde-3P.

[Modules complete in this genome]
PRPP biosynthesis, ribose-5P => PRPP (M00005)
Pentose phosphate pathway, non-oxidative phase, fructose-6P => ribose-5P (M00007)

[Related pathways]
Glycolysis / Gluconeogenesis; Pentose and glucuronate interconversions; Galactose metabolism; Purine metabolism; Pyrimidine metabolism; Histidine metabolism; Glyoxylate and dicarboxylate metabolism; Vitamin B6 metabolism
